CDP-diacylglycerol biosynthesis in Flagellimonas aquimarina

Class: Phospholipid metabolism. Proteins placed by automatic annotation (unreviewed entries).

Sub-pathway: CDP-diacylglycerol from sn-glycerol 3-phosphate
Step 3 of 3: phosphatidate cytidylyltransferase (EC 2.7.7.41). Genes: DKG77_15875 (A0A316KUX8)
  a 1,2-diacyl-sn-glycero-3-phosphate + CTP + H(+) = a CDP-1,2-diacyl-sn-glycerol + diphosphate [RHEA:16229]
